Polyamine metabolism > polyamine conjugation
Lupinus albus, MapMan bin assignment (PLAZA 5.0)

Identifier: 8.4
Parent bin: Polyamine metabolism
Child terms with annotated genes: Polyamine metabolism > polyamine conjugation > spermidine disinapoyl transferase (3); Polyamine metabolism > polyamine conjugation > spermidine hydroxycinnamoyl transferase (1); Polyamine metabolism > polyamine conjugation > polyamine N-acetyltransferase (NATA) (2)

Polyamine metabolism > polyamine conjugation > spermidine disinapoyl transferase (3):
Lalb_Chr18g0051471, Lalb_Chr18g0051511, Lalb_Chr20g0108731

Polyamine metabolism > polyamine conjugation > spermidine hydroxycinnamoyl transferase (1):
Lalb_Chr12g0199501

Polyamine metabolism > polyamine conjugation > polyamine N-acetyltransferase (NATA) (2):
- Lalb_Chr01g0010461
- Lalb_Chr19g0129101
